Organism: Chunga burmeisteri. Proteins placed by automatic annotation (unreviewed entries).

Member: alkylglycerone-phosphate synthase (EC 2.5.1.26). Genes: Agps_0 (CHUBUR_R05138, A0A7K5GPK9), Agps_1 (CHUBUR_R05140, A0A7K5GPQ9), Agps_2 (CHUBUR_R05141, A0A7K5GPV8)
  a long chain fatty alcohol + a 1-acylglycerone 3-phosphate = a 1-O-alkylglycerone 3-phosphate + a long-chain fatty acid + H(+) [RHEA:36171]

Pathway: ether lipid biosynthesis (glycerolipid metabolism) in Chunga burmeisteri.
